Membrane Lipid Metabolism in Pontibacter roseus DSM 17521
Subsystem of EMBL GEMs Pontibacter roseus DSM 17521, a genome-scale metabolic model of Pontibacter roseus DSM 17521. It holds 50 reactions and 22 genes.
The model file names no subsystems; reactions are grouped by the subsystem or pathway that their identifiers have in BiGG, VMH, KEGG or MetaCyc, so a group may be only a fragment of its pathway.

- Butanoyl-CoA + FAD <=> Crotonoyl-CoA + FADH2 in the cytosol. Acyl-CoA dehydrogenase (butanoyl-CoA) (EC 1.3.99.3), encoded by WP_018476437.1.
- (S)-3-Hydroxybutanoyl-CoA <=> Crotonoyl-CoA + H2O in the cytosol. 3-hydroxyacyl-CoA dehydratase (3-hydroxybutanoyl-CoA) (EC 4.2.1.55), encoded by WP_018477187.1 or WP_018479615.1.
- FAD + Hexanoyl-CoA (n-C6:0CoA) <=> FADH2 + Trans-Hex-2-enoyl-CoA in the cytosol. Acyl-CoA dehydrogenase (hexanoyl-CoA) (EC 1.3.99.3), encoded by WP_018476437.1.
- (S)-3-Hydroxyhexanoyl-CoA <=> H2O + Trans-Hex-2-enoyl-CoA in the cytosol. 3-hydroxyacyl-CoA dehydratase (3-hydroxyhexanoyl-CoA) (EC 4.2.1.74), encoded by WP_018477187.1 or WP_018479615.1.
- FAD + Octanoyl-CoA (n-C8:0CoA) <=> FADH2 + Trans-Oct-2-enoyl-CoA in the cytosol. Acyl-CoA dehydrogenase (octanoyl-CoA) (EC 1.3.99.3), encoded by WP_018476437.1.
- (S)-3-Hydroxyoctanoyl-CoA <=> H2O + Trans-Oct-2-enoyl-CoA in the cytosol. 3-hydroxyacyl-CoA dehydratase (3-hydroxyoctanoyl-CoA) (EC 4.2.1.74), encoded by WP_018477187.1 or WP_018479615.1.
- Decanoyl-CoA (n-C10:0CoA) + FAD <=> Trans-Dec-2-enoyl-CoA + FADH2 in the cytosol. Acyl-CoA dehydrogenase (decanoyl-CoA) (EC 1.3.99.3), encoded by WP_018476437.1.
- (S)-3-Hydroxydecanoyl-CoA <=> Trans-Dec-2-enoyl-CoA + H2O in the cytosol. 3-hydroxyacyl-CoA dehydratase (3-hydroxydecanoyl-CoA) (EC 4.2.1.74), encoded by WP_018477187.1 or WP_018479615.1.
- Dodecanoyl-CoA (n-C12:0CoA) + FAD => Trans-Dodec-2-enoyl-CoA + FADH2 in the cytosol. Acyl-CoA dehydrogenase (dodecanoyl-CoA) (EC 1.3.99.3), encoded by WP_018476437.1.
- (S)-3-Hydroxydodecanoyl-CoA <=> Trans-Dodec-2-enoyl-CoA + H2O in the cytosol. 3-hydroxyacyl-CoA dehydratase (3-hydroxydodecanoyl-CoA) (EC 4.2.1.74), encoded by WP_018477187.1 or WP_018479615.1.
- FAD + Tetradecanoyl-CoA (n-C14:0CoA) <=> FADH2 + Trans-Tetradec-2-enoyl-CoA in the cytosol. Acyl-CoA dehydrogenase (tetradecanoyl-CoA) (EC 1.3.99.3), encoded by WP_018476437.1.
- Tetradecenoyl-CoA (n-C14:1CoA) <=> Trans-Tetradec-2-enoyl-CoA in the cytosol. 3-cis-2-trans-enoyl-CoA isomerase (EC 5.3.3.8), encoded by WP_018477791.1 or WP_018479615.1.
- (S)-3-Hydroxytetradecanoyl-CoA <=> H2O + Trans-Tetradec-2-enoyl-CoA in the cytosol. 3-hydroxyacyl-CoA dehydratase (3-hydroxytetradecanoyl-CoA) (EC 4.2.1.74), encoded by WP_018477187.1 or WP_018479615.1.
- FAD + Stearoyl-CoA (n-C18:0CoA) <=> FADH2 + Trans-Octadec-2-enoyl-CoA in the cytosol. Acyl-CoA dehydrogenase (octadecanoyl-CoA), encoded by WP_018476437.1.
- Octadecenoyl-CoA (n-C18:1CoA) <=> Trans-Octadec-2-enoyl-CoA in the cytosol. 3-cis-2-trans-enoyl-CoA isomerase (EC 5.3.3.8), encoded by WP_018477791.1 or WP_018479615.1.
- (S)-3-Hydroxyoctadecanoyl-CoA <=> H2O + Trans-Octadec-2-enoyl-CoA in the cytosol. 3-hydroxyacyl-CoA dehydratase (3-hydroxyoctadecanoyl-CoA) (EC 4.2.1.134), encoded by WP_018479615.1.
- Hexadecenoyl-CoA (n-C16:1CoA) <=> Trans-Hexadec-2-enoyl-CoA in the cytosol. 3-cis-2-trans-enoyl-CoA isomerase (EC 5.3.3.8), encoded by WP_018477791.1 or WP_018479615.1.
- FAD + Palmitoyl-CoA (n-C16:0CoA) <=> FADH2 + Trans-Hexadec-2-enoyl-CoA in the cytosol. Acyl-CoA dehydrogenase (hexadecanoyl-CoA) (EC 1.3.99.3), encoded by WP_018476437.1.
- (S)-3-Hydroxyhexadecanoyl-CoA <=> H2O + Trans-Hexadec-2-enoyl-CoA in the cytosol. 3-hydroxyacyl-CoA dehydratase (3-hydroxyhexadecanoyl-CoA) (EC 4.2.1.74), encoded by WP_018477187.1 or WP_018479615.1.
- 2 Acetyl-CoA <=> Acetoacetyl-CoA + CoA in the cytosol. Acetyl-CoA C-acetyltransferase (EC 2.3.1.9), encoded by WP_018479111.1 or WP_018479775.1.
- Acetoacetyl-CoA + H+ + NADH <=> (S)-3-Hydroxybutanoyl-CoA + NAD+ in the cytosol. 3-hydroxyacyl-CoA dehydrogenase (acetoacetyl-CoA) (EC 1.1.1.35), encoded by WP_018478121.1.
- (S)-3-Hydroxybutanoyl-CoA + NAD+ => Acetoacetyl-CoA + H+ + NADH in the cytosol. 3-hydroxyacyl-CoA dehydrogenase (acetoacetyl-CoA) (EC 1.1.1.35), encoded by WP_018477791.1.
- Acetyl-CoA + Butanoyl-CoA <=> 3-Oxohexanoyl-CoA + CoA in the cytosol. Acetyl-CoA C-acyltransferase (butanoyl-CoA) (r) (EC 2.3.1.9), encoded by WP_018479913.1.
- 3-Oxohexanoyl-CoA + H+ + NADH <=> (S)-3-Hydroxyhexanoyl-CoA + NAD+ in the cytosol. 3-hydroxyacyl-CoA dehydrogenase (3-oxohexanoyl-CoA) (EC 1.1.1.35), encoded by WP_018478121.1 or WP_018479914.1.
- (S)-3-Hydroxyhexanoyl-CoA + NAD+ => 3-Oxohexanoyl-CoA + H+ + NADH in the cytosol. 3-hydroxyacyl-CoA dehydrogenase (3-oxohexanoyl-CoA) (EC 1.1.1.35), encoded by WP_018477791.1.
- Acetyl-CoA + Hexanoyl-CoA (n-C6:0CoA) <=> 3-Oxooctanoyl-CoA + CoA in the cytosol. Acetyl-CoA C-acyltransferase (hexanoyl-CoA) (r) (EC 2.3.1.9), encoded by WP_018479913.1.
- 3-Oxooctanoyl-CoA + H+ + NADH <=> (S)-3-Hydroxyoctanoyl-CoA + NAD+ in the cytosol. 3-hydroxyacyl-CoA dehydrogenase (3-oxooctanoyl-CoA) (EC 1.1.1.35), encoded by WP_018478121.1 or WP_018479914.1.
- (S)-3-Hydroxyoctanoyl-CoA + NAD+ => 3-Oxooctanoyl-CoA + H+ + NADH in the cytosol. 3-hydroxyacyl-CoA dehydrogenase (3-oxooctanoyl-CoA) (EC 1.1.1.35), encoded by WP_018477791.1.
- Acetyl-CoA + Octanoyl-CoA (n-C8:0CoA) <=> 3-Oxodecanoyl-CoA + CoA in the cytosol. Acetyl-CoA C-acyltransferase (octanoyl-CoA) (r) (EC 2.3.1.9), encoded by WP_018479913.1.
- 3-Oxodecanoyl-CoA + H+ + NADH <=> (S)-3-Hydroxydecanoyl-CoA + NAD+ in the cytosol. 3-hydroxyacyl-CoA dehydrogenase (3-oxodecanoyl-CoA) (EC 1.1.1.35), encoded by WP_018478121.1 or WP_018479914.1.
- (S)-3-Hydroxydecanoyl-CoA + NAD+ => 3-Oxodecanoyl-CoA + H+ + NADH in the cytosol. 3-hydroxyacyl-CoA dehydrogenase (3-oxodecanoyl-CoA) (EC 1.1.1.35), encoded by WP_018477791.1.
- Acetyl-CoA + Tetradecanoyl-CoA (n-C14:0CoA) <=> 3-Oxohexadecanoyl-CoA + CoA in the cytosol. Acetyl-CoA C-acyltransferase (tetradecanoyl-CoA) (r) (EC 2.3.1.9), encoded by WP_018479913.1.
- 3-Oxohexadecanoyl-CoA + H+ + NADH <=> (S)-3-Hydroxyhexadecanoyl-CoA + NAD+ in the cytosol. 3-hydroxyacyl-CoA dehydrogenase (3-oxohexadecanoyl-CoA) (EC 1.1.1.35), encoded by WP_018478121.1 or WP_018479914.1.
- (S)-3-Hydroxyhexadecanoyl-CoA + NAD+ => 3-Oxohexadecanoyl-CoA + H+ + NADH in the cytosol. 3-hydroxyacyl-CoA dehydrogenase (3-oxohexadecanoyl-CoA) (EC 1.1.1.35), encoded by WP_018477791.1.
- 3-Oxooctadecanoyl-CoA + CoA <=> Acetyl-CoA + Palmitoyl-CoA (n-C16:0CoA) in the cytosol. Acetyl-CoA acyltransferase (hexadecanoyl-CoA), (r), no gene assigned.
- Acetyl-CoA + ATP + Bicarbonate => ADP + H+ + Malonyl-CoA + Phosphate in the cytosol. Acetyl-CoA carboxylase (EC 6.4.1.2), encoded by WP_018477812.1 and WP_018478302.1 and WP_018478303.1 and WP_018479604.1.
- Acyl carrier protein + Malonyl-CoA <=> CoA + Malonyl-[acyl-carrier protein] in the cytosol. Malonyl-CoA-ACP transacylase (EC 2.3.1.86), encoded by WP_018478444.1.
- Acetyl-ACP + H+ + Malonyl-[acyl-carrier protein] => Acyl carrier protein + Acetoacetyl-ACP + CO2 in the cytosol. Beta-ketoacyl-ACP synthase (EC 2.3.1.86), encoded by WP_018479098.1 or WP_026236215.1 or WP_026236322.1 or (WP_018476637.1 and WP_026236215.1).
- Acyl carrier protein + Acetyl-CoA <=> Acetyl-ACP + CoA in the cytosol. Acetyl-CoA ACP transacylase (EC 2.3.1.86), encoded by WP_018476637.1 or WP_018479098.1 or WP_026236215.1 or WP_026236322.1 or (WP_018477241.1 and WP_026236322.1).
- Acetyl-CoA + H+ + Malonyl-[acyl-carrier protein] => Acetoacetyl-ACP + CO2 + CoA in the cytosol. Beta-ketoacyl-ACP synthase (2) (EC 2.3.1.180), encoded by WP_026236215.1 or WP_026236322.1 or (WP_018476637.1 and WP_026236215.1).
- Dodecanoyl-ACP (n-C12:0ACP) + 2 H+ + Malonyl-[acyl-carrier protein] + NADPH => (R)-3-Hydroxytetradecanoyl-[acyl-carrier protein] + Acyl carrier protein + CO2 + NADP+ in the cytosol. 3-hydroxy-myristoyl-ACP synthesis, encoded by (WP_018478920.1 and WP_026236215.1) or (WP_018476637.1 and WP_018478869.1 and WP_026236215.1) or (WP_018476637.1 and WP_018478920.1 and WP_026236215.1).
- H+ + Malonyl-[acyl-carrier protein] => Acetyl-ACP + CO2 in the cytosol. Malonyl-ACP decarboxylase (EC 4.1.1.87), encoded by WP_026236215.1 or WP_026236322.1.
- H2O + 0.02 CDPdiacylglycerol (E coli) => CMP + 2 H+ + 0.02 Phosphatidate (E.coli) in the cytosol. CDP-Diacylglycerol pyrophostatase (Ecoli), no gene assigned.
- CTP + H+ + 0.02 Phosphatidate (E.coli) <=> Diphosphate + 0.02 CDPdiacylglycerol (E coli) in the cytosol. CDP-Diacylglycerol synthetase (Ecoli), encoded by WP_018476490.1.
- 3-Oxododecanoyl-CoA + H+ + NADH <=> (S)-3-Hydroxydodecanoyl-CoA + NAD+ in the cytosol. 3-hydroxyacyl-CoA dehydrogenase (3-oxododecanoyl-CoA) (EC 1.1.1.35), encoded by WP_018478121.1 or WP_018479914.1.
- (S)-3-Hydroxydodecanoyl-CoA + NAD+ => 3-Oxododecanoyl-CoA + H+ + NADH in the cytosol. 3-hydroxyacyl-CoA dehydrogenase (3-oxododecanoyl-CoA) (EC 1.1.1.35), encoded by WP_018477791.1.
- 3-Oxotetradecanoyl-CoA + H+ + NADH <=> (S)-3-Hydroxytetradecanoyl-CoA + NAD+ in the cytosol. 3-hydroxyacyl-CoA dehydrogenase (3-oxotetradecanoyl-CoA) (EC 1.1.1.35), encoded by WP_018478121.1 or WP_018479914.1.
- (S)-3-Hydroxytetradecanoyl-CoA + NAD+ => 3-Oxotetradecanoyl-CoA + H+ + NADH in the cytosol. 3-hydroxyacyl-CoA dehydrogenase (3-oxotetradecanoyl-CoA) (EC 1.1.1.35), encoded by WP_018477791.1.
- 3-Oxooctadecanoyl-CoA + H+ + NADH <=> (S)-3-Hydroxyoctadecanoyl-CoA + NAD+ in the cytosol. 3-hydroxyacyl-CoA dehydrogenase (3-oxooctadecanoyl-CoA), peroxisomal (EC 1.1.1.35), encoded by WP_018478121.1.
- (S)-3-Hydroxyoctadecanoyl-CoA + NAD+ => 3-Oxooctadecanoyl-CoA + H+ + NADH in the cytosol. 3-hydroxyacyl-CoA dehydrogenase (3-oxooctadecanoyl-CoA) (EC 1.1.1.35), encoded by WP_018477791.1.